Pathway: RNA polymerase - Aminobacterium colombiense
KEGG pathway aco03020
Organism: Aminobacterium colombiense (Prokaryotes > Bacteria > Synergistota > Aminobacterium)
Projected from a reference pathway through KEGG orthologs, so not all of it need apply to this organism.
Class: Genetic Information Processing > Transcription

[Genes]
* Amico_0619: DNA-directed RNA polymerase, beta subunit [K03043; EC 2.7.7.6]
* Amico_0620: DNA-directed RNA polymerase, beta' subunit [K03046; EC 2.7.7.6]
* Amico_0656: DNA-directed RNA polymerase, alpha subunit [K03040; EC 2.7.7.6]
* Amico_1451: hypothetical protein [K03059; EC 2.7.7.6]
